L-arginine biosynthesis in Methanobacterium paludis

Class: Amino-acid biosynthesis. Proteins placed by automatic annotation (unreviewed entries).

Sub-pathway: L-ornithine and N-acetyl-L-glutamate from L-glutamate and N(2)-acetyl-L-ornithine (cyclic)
Step 1 of 1: glutamate N-acetyltransferase (EC 2.3.1.35). Genes: argJ (MSWAN_1290, F6D694)
  N(2)-acetyl-L-ornithine + L-glutamate = N-acetyl-L-glutamate + L-ornithine [RHEA:15349]

Sub-pathway: N(2)-acetyl-L-ornithine from L-glutamate
Step 2 of 4: acetylglutamate kinase (EC 2.7.2.8). Genes: argB (MSWAN_1291, F6D695)
  N-acetyl-L-glutamate + ATP = N-acetyl-L-glutamyl 5-phosphate + ADP [RHEA:14629]
Step 3 of 4: N-acetyl-gamma-glutamyl-phosphate reductase (EC 1.2.1.38). Genes: argC (MSWAN_1294, F6D698)
  N-acetyl-L-glutamate 5-semialdehyde + phosphate + NADP(+) = N-acetyl-L-glutamyl 5-phosphate + NADPH + H(+) [RHEA:21588]
Step 4 of 4: acetylornithine transaminase (EC 2.6.1.11). Genes: argD (MSWAN_2397, F6D6G6)
  N(2)-acetyl-L-ornithine + 2-oxoglutarate = N-acetyl-L-glutamate 5-semialdehyde + L-glutamate [RHEA:18049]

Sub-pathway: carbamoyl phosphate from bicarbonate
Step 1 of 1: carbamoyl-phosphate synthase (glutamine-hydrolyzing) (EC 6.3.5.5). Genes: carA (MSWAN_0414, F6D3N9)
  hydrogencarbonate + L-glutamine + 2 ATP + H2O = carbamoyl phosphate + L-glutamate + 2 ADP + phosphate + 2 H(+) [RHEA:18633]
  L-glutamine + H2O = L-glutamate + NH4(+) [RHEA:15889]
Step 1 of 1: carbamoyl-phosphate synthase (glutamine-hydrolyzing) (EC 6.3.5.5); carbamoyl-phosphate synthase (ammonia) (EC 6.3.4.16). Genes: carB (MSWAN_0413, F6D3N8)
  hydrogencarbonate + L-glutamine + 2 ATP + H2O = carbamoyl phosphate + L-glutamate + 2 ADP + phosphate + 2 H(+) [RHEA:18633]
  hydrogencarbonate + NH4(+) + 2 ATP = carbamoyl phosphate + 2 ADP + phosphate + 2 H(+) [RHEA:18029]

Sub-pathway: L-arginine from L-ornithine and carbamoyl phosphate
Step 2 of 3: argininosuccinate synthase (EC 6.3.4.5). Genes: argG (MSWAN_2191, F6D422)
  L-citrulline + L-aspartate + ATP = 2-(N(omega)-L-arginino)succinate + AMP + diphosphate + H(+) [RHEA:10932]
Step 3 of 3: argininosuccinate lyase (EC 4.3.2.1). Genes: argH (MSWAN_1765, F6D3X4)
  2-(N(omega)-L-arginino)succinate = fumarate + L-arginine [RHEA:24020]
